One subsystem of Pantoea.stewartii_3_model (LanCong07/maize), a genome-scale metabolic model of Pantoea stewartii: 3 reactions and 1 gene.
The model file names no subsystems; reactions are grouped by the subsystem or pathway that their identifiers have in BiGG, VMH, KEGG or MetaCyc, so a group may be only a fragment of its pathway.

1. L-alanine transaminase, EC 2.6.1.2
   2-Oxoglutarate + L-Alanine ⇌ L-Glutamate + Pyruvate  (cytosol)

2. Aspartate transaminase, EC 2.6.1.1
   2-Oxoglutarate + L-Aspartate ⇌ L-Glutamate + Oxaloacetate  (cytosol)

3. L-aspartase, EC 4.3.1.1
   L-Aspartate → Fumarate + Ammonium  (cytosol)
   Genes: bin2_SPAdes_re_assembly_contigs_fa_12

Subsystem: Alanine and Aspartate Metabolism